L-tyrosine biosynthesis in Cricetibacter osteomyelitidis

Class: Amino-acid biosynthesis. Proteins placed by automatic annotation (unreviewed entries).

Other members. Genes: EDC44_13311 (A0A4V2T0W3)
